Organism: Pochonia chlamydosporia 170. Proteins placed by automatic annotation (unreviewed entries).

Member: glutamate synthase (NADH) (EC 1.4.1.14). Genes: VFPPC_01998 (A0A179F6K0)
  2 L-glutamate + NAD(+) = L-glutamine + 2-oxoglutarate + NADH + H(+) [RHEA:13753]

Pathway: nitrogen metabolism (energy metabolism) in Pochonia chlamydosporia 170.
